Organism: Embleya hyalina. Proteins placed by automatic annotation (unreviewed entries).

Other members. Genes: EHYA_07025 (A0A401YXJ9)

Pathway: L-phenylalanine degradation (amino-acid degradation) in Embleya hyalina.
